MapMan bin: Cell wall organisation > pectin > rhamnogalacturonan I > biosynthesis > rhamnosyltransferase (RRT)
Species: Lotus japonicus
Database: MapMan bin assignment (MapMan store resource 543)
Identifier: 21.3.2.1.1
Parent bin: Cell wall organisation > pectin > rhamnogalacturonan I > biosynthesis

Genes assigned to this bin (4):
- lotjagi2g1v0270900
- lotjagi4g1v0257400
- lotjagi1g1v0209000
- lotjagi2g1v0150300
